L-arginine biosynthesis in Pustulibacterium marinum

Class: Amino-acid biosynthesis. Proteins placed by automatic annotation (unreviewed entries).

Sub-pathway: N(2)-acetyl-L-ornithine from L-glutamate
Step 2 of 4: acetylglutamate kinase (EC 2.7.2.8). Genes: argB (SAMN05216480_10278, A0A1I7FNX5)
  N-acetyl-L-glutamate + ATP = N-acetyl-L-glutamyl 5-phosphate + ADP [RHEA:14629]
Step 3 of 4: N-acetyl-gamma-glutamyl-phosphate reductase (EC 1.2.1.38). Genes: argC (SAMN05216480_10282, A0A1I7FP56)
  N-acetyl-L-glutamate 5-semialdehyde + phosphate + NADP(+) = N-acetyl-L-glutamyl 5-phosphate + NADPH + H(+) [RHEA:21588]

Sub-pathway: carbamoyl phosphate from bicarbonate
Step 1 of 1: carbamoyl-phosphate synthase (glutamine-hydrolyzing) (EC 6.3.5.5). Genes: carA (SAMN05216480_101706, A0A1I7F7D1)
  hydrogencarbonate + L-glutamine + 2 ATP + H2O = carbamoyl phosphate + L-glutamate + 2 ADP + phosphate + 2 H(+) [RHEA:18633]
  L-glutamine + H2O = L-glutamate + NH4(+) [RHEA:15889]

Sub-pathway: L-arginine from L-ornithine and carbamoyl phosphate
Step 3 of 3: argininosuccinate lyase (EC 4.3.2.1). Genes: argH (SAMN05216480_10276, A0A1I7FNU9)
  2-(N(omega)-L-arginino)succinate = fumarate + L-arginine [RHEA:24020]

Not placed at a step:
Member: N-succinylornithine carbamoyltransferase (EC 2.1.3.11). Genes: argF' (SAMN05216480_10279, A0A1I7FNY1)
  N(2)-succinyl-L-ornithine + carbamoyl phosphate = N(2)-succinyl-L-citrulline + phosphate + H(+) [RHEA:25884]
Other members. Genes: SAMN05216480_10283 (A0A1I7FP14)
